One subsystem of EMBL GEMs Blochmannia endosymbiont of Camponotus Colobopsis obliquus 757, a genome-scale metabolic model of Blochmannia endosymbiont of Camponotus Colobopsis obliquus 757: 16 reactions and 31 genes.
The model file names no subsystems; reactions are grouped by the subsystem or pathway that their identifiers have in BiGG, VMH, KEGG or MetaCyc, so a group may be only a fragment of its pathway.

1. ATP synthase (four protons for one ATP) (periplasm), EC 3.6.3.14
   ADP [cytosol] + Phosphate [cytosol] + 4 H+ [periplasm] => ATP [cytosol] + 3 H+ [cytosol] + H2O [cytosol]
   Genes: WP_046304446.1 and WP_046304449.1 and WP_046304450.1 and WP_046304452.1 and WP_046304454.1 and WP_046304455.1 and WP_046304456.1 and WP_046304457.1

2. Cytochrome oxidase bo3 (ubiquinol-8: 2.5 protons)
   2.5 H+ [cytosol] + 0.5 O2 [cytosol] + Ubiquinol-8 [cytosol] => H2O [cytosol] + Ubiquinone-8 [cytosol] + 2.5 H+ [extracellular space]
   Genes: WP_046304788.1 and WP_046304790.1 and WP_046304791.1 and WP_046304793.1

3. Cytochrome oxidase bo3 (ubiquinol-8: 4 protons) (periplasm)
   4 H+ [cytosol] + 0.5 O2 [cytosol] + Ubiquinol-8 [cytosol] => H2O [cytosol] + Ubiquinone-8 [cytosol] + 4 H+ [periplasm]
   Genes: WP_046304788.1 and WP_046304790.1 and WP_046304791.1 and WP_046304793.1

4. Formate dehydrogenase (quinone-8: 2 protons), EC 1.2.2.1
   Formate [cytosol] + 3 H+ [cytosol] + Ubiquinone-8 [cytosol] => CO2 [cytosol] + Ubiquinol-8 [cytosol] + 2 H+ [extracellular space]

5. Formate Dehydrogenase (menaquinone-8: 2 protons), EC 1.2.2.1
   Formate [cytosol] + 3 H+ [cytosol] + Menaquinone 8 [cytosol] => CO2 [cytosol] + Menaquinol 8 [cytosol] + 2 H+ [extracellular space]

6. NADH dehydrogenase (ubiquinone-8 & 3 protons), EC 1.6.5.3
   4 H+ [cytosol] + NADH [cytosol] + Ubiquinone-8 [cytosol] => NAD+ [cytosol] + Ubiquinol-8 [cytosol] + 3 H+ [extracellular space]
   Genes: WP_046305154.1 and WP_046305156.1 and WP_046305157.1 and WP_046305158.1 and WP_046305159.1 and WP_046305160.1 and WP_046305161.1 and WP_046305162.1 and WP_046305163.1 and WP_046305164.1 and WP_046305166.1 and WP_046305460.1 and WP_046305462.1

7. NADH dehydrogenase (ubiquinone-8 & 3 protons) (periplasm), EC 1.6.5.3
   4 H+ [cytosol] + NADH [cytosol] + Ubiquinone-8 [cytosol] => NAD+ [cytosol] + Ubiquinol-8 [cytosol] + 3 H+ [periplasm]
   Genes: WP_046305154.1 and WP_046305156.1 and WP_046305157.1 and WP_046305158.1 and WP_046305159.1 and WP_046305160.1 and WP_046305161.1 and WP_046305162.1 and WP_046305163.1 and WP_046305164.1 and WP_046305166.1 and WP_046305460.1 and WP_046305462.1

8. NADH dehydrogenase (menaquinone-8 & 3 protons) (periplasm), EC 1.6.5.3
   4 H+ [cytosol] + Menaquinone 8 [cytosol] + NADH [cytosol] => Menaquinol 8 [cytosol] + NAD+ [cytosol] + 3 H+ [periplasm]
   Genes: WP_046305154.1 and WP_046305156.1 and WP_046305157.1 and WP_046305158.1 and WP_046305159.1 and WP_046305160.1 and WP_046305161.1 and WP_046305162.1 and WP_046305163.1 and WP_046305164.1 and WP_046305166.1 and WP_046305460.1 and WP_046305462.1

9. NADH dehydrogenase (menaquinone-8 & 2 protons), EC 1.6.5.3
   3 H+ [cytosol] + Menaquinone 8 [cytosol] + NADH [cytosol] => Menaquinol 8 [cytosol] + NAD+ [cytosol] + 2 H+ [extracellular space]
   Genes: WP_046305154.1 and WP_046305156.1 and WP_046305157.1 and WP_046305158.1 and WP_046305159.1 and WP_046305160.1 and WP_046305161.1 and WP_046305162.1 and WP_046305163.1 and WP_046305164.1 and WP_046305166.1 and WP_046305460.1 and WP_046305462.1

10. Succinate dehyrdogenase
   FADH2 + Ubiquinone-8 => FAD + Ubiquinol-8  (cytosol)
   Genes: WP_046304930.1 and WP_046304934.1 and WP_046305426.1 and WP_082087401.1

11. Succinate dehydrogenase (irreversible)
   Ubiquinone-8 + Succinate => Fumarate + Ubiquinol-8  (cytosol)
   Genes: WP_046304930.1 and WP_046304934.1 and WP_046305426.1 and WP_082087401.1

12. Thioredoxin reductase (NADPH), EC 1.8.1.9
   H+ + NADPH + Oxidized thioredoxin => NADP+ + Reduced thioredoxin  (cytosol)
   Genes: WP_046305016.1 or (WP_046305016.1 and WP_046305280.1)

13. Dimethyl sulfoxide reductase (Demethylmenaquinol 8) (periplasm)
   2-Demethylmenaquinol 8 [cytosol] + Dimethyl sulfoxide [periplasm] => 2-Demethylmenaquinone 8 [cytosol] + Dimethyl sulfide [periplasm] + H2O [periplasm]

14. NADH dehydrogenase (demethylmenaquinone-8 & 3 protons) (periplasm), EC 1.6.5.3
   2-Demethylmenaquinone 8 [cytosol] + 4 H+ [cytosol] + NADH [cytosol] => 2-Demethylmenaquinol 8 [cytosol] + NAD+ [cytosol] + 3 H+ [periplasm]
   Genes: WP_046305154.1 and WP_046305156.1 and WP_046305157.1 and WP_046305158.1 and WP_046305159.1 and WP_046305160.1 and WP_046305161.1 and WP_046305162.1 and WP_046305163.1 and WP_046305164.1 and WP_046305166.1 and WP_046305460.1 and WP_046305462.1

15. Trimethylamine N-oxide reductase (demethylmenaquinol 8) (periplasm)
   2-Demethylmenaquinol 8 [cytosol] + H+ [periplasm] + Trimethylamine N-oxide [periplasm] => 2-Demethylmenaquinone 8 [cytosol] + H2O [periplasm] + Trimethylamine [periplasm]

16. NADH dehydrogenase (demethylmenaquinone-8 & 2.8 protons), EC 1.6.5.3
   2-Demethylmenaquinone 8 [cytosol] + 3.8 H+ [cytosol] + NADH [cytosol] => 2-Demethylmenaquinol 8 [cytosol] + NAD+ [cytosol] + 2.8 H+ [extracellular space]
   Genes: WP_046305154.1 and WP_046305156.1 and WP_046305157.1 and WP_046305158.1 and WP_046305159.1 and WP_046305160.1 and WP_046305161.1 and WP_046305162.1 and WP_046305163.1 and WP_046305164.1 and WP_046305166.1 and WP_046305460.1 and WP_046305462.1

Subsystem: Oxidative Phosphorylation